D-ribose degradation in Mycobacterium shimoidei

Class: Carbohydrate metabolism. Proteins placed by automatic annotation (unreviewed entries).

Sub-pathway: D-ribose 5-phosphate from beta-D-ribopyranose
Step 2 of 2: ribokinase (EC 2.7.1.15). Genes: rbsK (MSP7336_02851, A0A375Z0J9)
  D-ribose + ATP = D-ribose 5-phosphate + ADP + H(+) [RHEA:13697]
